Organism: Propionibacterium freudenreichii subsp. shermanii CIRM-BIA1. Proteins placed by automatic annotation (unreviewed entries).

Member: glucose-1-phosphate adenylyltransferase (EC 2.7.7.27). Genes: glgC (PFREUD_16180, D7GF05)
  alpha-D-glucose 1-phosphate + ATP + H(+) = ADP-alpha-D-glucose + diphosphate [RHEA:12120]
Member: maltokinase (EC 2.7.1.175). Genes: PPA1112 (PFREUD_10640, D7GDH6)
  D-maltose + ATP = alpha-maltose 1-phosphate + ADP + H(+) [RHEA:31915]
Other members. Genes: glgB (PFREUD_10630, D7GDH5)

Pathway: glycogen biosynthesis (glycan biosynthesis) in Propionibacterium freudenreichii subsp. shermanii CIRM-BIA1.
